(S)-allantoin degradation in Camphora micrantha

Class: Nitrogen metabolism. Proteins placed by automatic annotation (unreviewed entries).

Sub-pathway: allantoate from (S)-allantoin
Step 1 of 1: allantoinase (EC 3.5.2.5). Genes: CKAN_02124600 (A0A3S3QZB3)
  (S)-allantoin + H2O = allantoate + H(+) [RHEA:17029]
